# Thyroid hormone synthesis - Pteropus vampyrus (large flying fox)
KEGG pathway pvp04918
Organism: Pteropus vampyrus (large flying fox) (Eukaryotes > Animals > Mammals > Chiroptera)
Genes are placed on KEGG's reference pathway by orthology. The organism may not use every step.
Class: Organismal Systems > Endocrine system

Thyroid hormones triiodothyronine (T3) and thyroxine (T4) are essential for normal development, growth and metabolic homeostasis in all vertebrates, and synthesized in the thyroid gland. The functional unit of the thyroid gland is the follicle, delimited by a monolayer of thyrocytes. Polarized thyrocytes surround the follicular lumen; with their basal and apical surfaces facing the bloodstream and the lumen, respectively. To synthesize thyroid hormones, thyrocytes take up iodide at their basal side and concentrate it into the lumen. They also secrete in this lumen the specialized protein thyroglobulin (TG) which serves as a store for the hormones. In the follicular lumen oxidation of iodine, iodination of tyrosines (MIT, 3-monoiodotyrosine; DIT, 3,5-diiodotyrosine) and coupling of iodotyrosines takes place on tyrosine residues in TG, resulting in T3 and T4 synthesis. Iodinated TG is resorbed through the apical membrane and degraded to form T3/T4 in lysosomes; the T3/T4 is then secreted through the basal membrane.

## Interactions and regulation (reference wiring, genes placed by orthology)
* Key: -> activation, -| inhibition, => induced expression, =| repressed expression, --- binding, -+- dissociation, ..> indirect effect, -/- lost interaction, ... state change.
* TSHB/CGA -> TSHR
* TSHR -> 105296083 [GNAS]; 105302452 [GNAQ]
* 105302452 [GNAQ] -> PLCB2 group (PLCB2, PLCB3, PLCB4, PLCB1)
* PLCB2 group -> Diacylglycerol; D-myo-Inositol 1,4,5-trisphosphate
* D-myo-Inositol 1,4,5-trisphosphate -> ITPR1/ITPR2/ITPR3
* Diacylglycerol -> PRKCA/PRKCG/105308818 [PRKCB]
* PRKCA/PRKCG/105308818 [PRKCB] -> TTF1; TTF2; PAX8; CREB1 group (CREB1, ATF2, ATF4, CREB3L1, CREB3L2, CREB3L4, CREB3, CREB3L3, ATF6B, 105293217 [CREB5])
* 105296083 [GNAS] -> ADCY2 group (ADCY2, ADCY3, ADCY4, ADCY5, ADCY6, ADCY7, ADCY8, ADCY9, 105308299 [ADCY1])
* ADCY2 group -> 3',5'-Cyclic AMP
* 3',5'-Cyclic AMP -> PRKACB/PRKACA
* PRKACB/PRKACA -> TTF1; TTF2; PAX8; CREB1 group
* DUOXA2 -> DUOX1/DUOX2

## Genes
* DUOX1 (105288716): dual oxidase 1 [K13411; EC 1.6.3.1, 1.11.1.-]
* PLCB2 (105288781): 1-phosphatidylinositol 4,5-bisphosphate phosphodiesterase beta-2 [K05858; EC 3.1.4.11]
* DUOX2 (105288802): dual oxidase 2 [K13411; EC 1.6.3.1, 1.11.1.-]
* DUOXA2 (105288803): dual oxidase maturation factor 2 [K17232]
* ADCY5 (105288850): adenylate cyclase type 5 [K08045; EC 4.6.1.1]
* PRKACB (105289063): cAMP-dependent protein kinase catalytic subunit beta isoform X1 [K04345; EC 2.7.11.11]
* ADCY3 (105289813): adenylate cyclase type 3 [K08043; EC 4.6.1.1]
* CREB3L1 (105290070): cyclic AMP-responsive element-binding protein 3-like protein 1 isoform X1 [K09048]
* TSHR (105290108): thyrotropin receptor isoform X1 [K04249]
* ATF2 (105290195): cyclic AMP-dependent transcription factor ATF-2 [K04450]
* ATP1B3 (105290354): sodium/potassium-transporting ATPase subunit beta-3 [K01540]
* ATP1B2 (105291225): sodium/potassium-transporting ATPase subunit beta-2 [K01540]
* CREB3L2 (105291624): cyclic AMP-responsive element-binding protein 3-like protein 2 [K09048]
* ASGR1 (105291737): asialoglycoprotein receptor 1 [K10063]
* 105291975: asialoglycoprotein receptor 2 [K10064]
* LRP2 (105292033): low-density lipoprotein receptor-related protein 2 [K06233]
* ADCY7 (105292087): adenylate cyclase type 7 isoform X1 [K08047; EC 4.6.1.1]
* ALB (105292336): serum albumin [K16141]
* 105293217: cyclic AMP-responsive element-binding protein 5 [K09047]
* TTR (105293356): transthyretin isoform X1 [K20731]
* IYD (105293822): iodotyrosine deiodinase 1 [K17231; EC 1.21.1.1]
* ITPR2 (105294112): inositol 1,4,5-trisphosphate receptor type 2 [K04959]
* HSPA5 (105294857): 78 kDa glucose-regulated protein [K09490; EC 5.6.1.10]
* ITPR1 (105295171): inositol 1,4,5-trisphosphate receptor type 1 [K04958]
* PDIA4 (105295715): protein disulfide-isomerase A4 [K09582; EC 5.3.4.1]
* 105296083: neuroendocrine secretory protein 55-like [K04632]
* CREB3L4 (105296460): cyclic AMP-responsive element-binding protein 3-like protein 4 [K09048]
* TSHB (105296493): thyrotropin subunit beta [K05251]
* SLC5A5 (105296610): sodium/iodide cotransporter [K14385]
* CGA (105296996): glycoprotein hormones alpha chain isoform X2 [K08522]
* ADCY6 (105297518): adenylate cyclase type 6 isoform X1 [K08046; EC 4.6.1.1]
* PRKCA (105297702): protein kinase C alpha type isoform X1 [K02677; EC 2.7.11.13]
* PLCB3 (105297846): 1-phosphatidylinositol 4,5-bisphosphate phosphodiesterase beta-3 [K05858; EC 3.1.4.11]
* TTF2 (105297876): transcription termination factor 2 [K15173; EC 5.6.2.-]
* ATP1A1 (105297909): sodium/potassium-transporting ATPase subunit alpha-1 [K01539; EC 7.2.2.13]
* ATF4 (105298070): cyclic AMP-dependent transcription factor ATF-4 [K04374]
* CREB1 (105298404): cyclic AMP-responsive element-binding protein 1 isoform X1 [K05870]
* TTF1 (105298677): transcription termination factor 1 [K15225]
* PLCB4 (105298737): 1-phosphatidylinositol 4,5-bisphosphate phosphodiesterase beta-4 isoform X1 [K05858; EC 3.1.4.11]
* GPX7 (105298980): glutathione peroxidase 7 [K00432; EC 1.11.1.9]
* PLCB1 (105299444): 1-phosphatidylinositol 4,5-bisphosphate phosphodiesterase beta-1 [K05858; EC 3.1.4.11]
* GPX3 (105299460): glutathione peroxidase 3 [K00432; EC 1.11.1.9]
* ADCY2 (105299581): adenylate cyclase type 2 [K08042; EC 4.6.1.1]
* CANX (105299968): calnexin [K08054]
* SLC26A4 (105300325): pendrin [K14702]
* ATP1A4 (105300714): sodium/potassium-transporting ATPase subunit alpha-4 [K01539; EC 7.2.2.13]
* 105300716: sodium/potassium-transporting ATPase subunit alpha-2 [K01539; EC 7.2.2.13]
* GSR (105300845): glutathione reductase, mitochondrial [K00383; EC 1.8.1.7]
* ITPR3 (105301042): inositol 1,4,5-trisphosphate receptor type 3 [K04960]
* ADCY8 (105301250): adenylate cyclase type 8 [K08048; EC 4.6.1.1]
* GPX1 (105302384): glutathione peroxidase 1 [K00432; EC 1.11.1.9]
* 105302452: guanine nucleotide-binding protein G(q) subunit alpha [K04634]
* ADCY9 (105303095): adenylate cyclase type 9 [K08049; EC 4.6.1.1]
* PAX8 (105303986): paired box protein Pax-8 isoform X2 [K09293]
* ATP1B4 (105304250): protein ATP1B4 isoform X1 [K01540]
* 105305166: thyroxine-binding globulin [K20734]
* ATF6B (105305286): cyclic AMP-dependent transcription factor ATF-6 beta isoform X1 [K09049]
* GPX8 (105305805): probable glutathione peroxidase 8 isoform X1 [K00432; EC 1.11.1.9]
* SERPINA7 (105306075): thyroxine-binding globulin [K20734]
* CREB3 (105306466): cyclic AMP-responsive element-binding protein 3 isoform X1 [K09048]
* CREB3L3 (105306745): cyclic AMP-responsive element-binding protein 3-like protein 3 [K09048]
* GPX5 (105306771): epididymal secretory glutathione peroxidase isoform X1 [K00432; EC 1.11.1.9]
* TPO (105306937): thyroid peroxidase [K00431; EC 1.11.1.8]
* ATP1A3 (105307345): sodium/potassium-transporting ATPase subunit alpha-3 [K01539; EC 7.2.2.13]
* 105308299: adenylate cyclase type 1-like [K08041; EC 4.6.1.1]
* GPX2 (105308414): glutathione peroxidase 2 [K00432; EC 1.11.1.9]
* PRKACA (105308501): cAMP-dependent protein kinase catalytic subunit alpha [K04345; EC 2.7.11.11]
* 105308818: protein kinase C beta type [K19662; EC 2.7.11.13]
* ATP1B1 (105308975): sodium/potassium-transporting ATPase subunit beta-1 [K01540]
* ADCY4 (105309400): adenylate cyclase type 4 [K08044; EC 4.6.1.1]
* PRKCG (105309462): protein kinase C gamma type [K19663; EC 2.7.11.13]
* HSP90B1 (105310743): endoplasmin [K09487]

## Compounds on the reference map, across all species
H2O; NADPH; NADP+; Oxygen; Hydrogen peroxide; Glutathione; Calcium cation; D-Glucose 6-phosphate; D-Ribose 5-phosphate; Glutathione disulfide; Diacylglycerol; D-Xylulose 5-phosphate; Potassium cation; 3',5'-Cyclic AMP; Iodide; 3,5-Diiodo-L-tyrosine; D-myo-Inositol 1,4,5-trisphosphate; Sodium cation; Thyroxine; Triiodothyronine; 3-Iodo-L-tyrosine

## Related pathways
* Tyrosine metabolism; Glutathione metabolism; Calcium signaling pathway; Lysosome biogenesis; Peroxisome; Tight junction
